RNA degradation - Bacillus cytotoxicus
KEGG pathway bcy03018
Organism: Bacillus cytotoxicus (Prokaryotes > Bacteria > Bacilli > Bacillus)
Projected from a reference pathway through KEGG orthologs, so not all of it need apply to this organism.
Class: Genetic Information Processing > Folding, sorting and degradation

Genes:
Bcer98_3678: Phosphopyruvate hydratase [K01689; EC 4.2.1.11]
Bcer98_2459: Polyribonucleotide nucleotidyltransferase [K00962; EC 2.7.7.8]
Bcer98_3673: ribonuclease R [K12573; EC 3.1.13.1]
Bcer98_0234: DEAD/DEAH box helicase domain protein [K05592; EC 5.6.2.7]
Bcer98_1792: DEAD/DEAH box helicase domain protein [K05592; EC 5.6.2.7]
Bcer98_1208: ATP-dependent DNA helicase, RecQ family [K03654; EC 5.6.2.4]
Bcer98_1919: ATP-dependent DNA helicase RecQ [K03654; EC 5.6.2.4]
Bcer98_3853: transcription termination factor Rho [K03628]
Bcer98_2430: metal dependent phosphohydrolase [K18682; EC 3.1.-.-]
Bcer98_1333: beta-lactamase domain protein [K12574; EC 3.1.-.-]
Bcer98_2449: beta-lactamase domain protein [K12574; EC 3.1.-.-]
Bcer98_2679: beta-lactamase domain protein [K12574; EC 3.1.-.-]
Bcer98_3283: 6-phosphofructokinase [K00850; EC 2.7.1.11]
Bcer98_3040: chaperone protein DnaK [K04043]
Bcer98_0252: chaperonin GroEL [K04077; EC 5.6.1.7]
Bcer98_2390: RNA chaperone Hfq [K03666]
Bcer98_2695: Polyphosphate kinase [K00937; EC 2.7.4.1]
